Organism: Vanilla planifolia
Source: MapMan bin assignment (PLAZA 5.0)

Polyprenol reductase (1):
HPP92_014428

Dehydro-dolichyl diphosphate synthase (1):
HPP92_012631

Cis-prenyltransferase (2):
HPP92_014277, HPP92_024488

Kinase (1):
HPP92_025805

MapMan bin: Protein modification > glycosylation > N-linked glycosylation > dolichol-phosphate biosynthesis
Identifier: 18.1.1.1
Parent bin: Protein modification > glycosylation > N-linked glycosylation
Child terms with annotated genes: Protein modification > glycosylation > N-linked glycosylation > dolichol-phosphate biosynthesis > polyprenol reductase (PPRD) (1); Protein modification > glycosylation > N-linked glycosylation > dolichol-phosphate biosynthesis > dehydro-dolichyl diphosphate synthase (DPS) (1); Protein modification > glycosylation > N-linked glycosylation > dolichol-phosphate biosynthesis > cis-prenyltransferase (LEW1) (2); Protein modification > glycosylation > N-linked glycosylation > dolichol-phosphate biosynthesis > dolichol kinase (DOK) (1)
